Organism: Tanticharoenia sakaeratensis NBRC 103193. Proteins placed by automatic annotation (unreviewed entries).

Member: enoyl-[acyl-carrier-protein] reductase (NADH) (EC 1.3.1.9). Genes: Tasa_009_052 (A0A0D6MI24)
  a 2,3-saturated acyl-[ACP] + NAD(+) = a (2E)-enoyl-[ACP] + NADH + H(+) [RHEA:10240]
Member: beta-ketoacyl-[acyl-carrier-protein] synthase III (EC 2.3.1.180). Genes: fabH (Tasa_038_067, A0A0D6MNR2)
  malonyl-[ACP] + acetyl-CoA + H(+) = 3-oxobutanoyl-[ACP] + CO2 + CoA [RHEA:12080]
Member: 3-oxoacyl-[acyl-carrier-protein] reductase (EC 1.1.1.100). Genes: Tasa_010_306 (A0A0D6MJE1)
  a (3R)-hydroxyacyl-[ACP] + NADP(+) = a 3-oxoacyl-[ACP] + NADPH + H(+) [RHEA:17397]
Member: beta-ketoacyl-[acyl-carrier-protein] synthase I (EC 2.3.1.41); beta-ketoacyl-[acyl-carrier-protein] synthase II (EC 2.3.1.179). Genes: Tasa_010_308 (A0A0D6MJW8)
  a fatty acyl-[ACP] + malonyl-[ACP] + H(+) = a 3-oxoacyl-[ACP] + holo-[ACP] + CO2 [RHEA:22836]
  (9Z)-hexadecenoyl-[ACP] + malonyl-[ACP] + H(+) = 3-oxo-(11Z)-octadecenoyl-[ACP] + holo-[ACP] + CO2 [RHEA:55040]
Other members. Genes: Tasa_004_064 (A0A0D6MH75), acpP (Tasa_010_307, A0A0D6MJZ5)

Pathway: fatty acid biosynthesis (lipid metabolism) in Tanticharoenia sakaeratensis NBRC 103193.
